L-cysteine biosynthesis in Pseudomonas simiae

Class: Amino-acid biosynthesis. Proteins placed by automatic annotation (unreviewed entries).

Sub-pathway: L-cysteine from L-serine
Step 2 of 2: cysteine synthase (EC 2.5.1.47). Genes: PS417_07505 (A0A1N7U6I6), PS417_20160 (A0A1N7UFG0)
  O-acetyl-L-serine + hydrogen sulfide = L-cysteine + acetate [RHEA:14829]
